# Lipoic acid metabolism - Pseudarthrobacter sulfonivorans
KEGG pathway psul00785
Organism: Pseudarthrobacter sulfonivorans (Prokaryotes > Bacteria > Actinomycetota > Pseudarthrobacter)
The steps and any description are KEGG's general ones. This genome's genes are matched to them by orthology.
Class: Metabolism > Metabolism of cofactors and vitamins

## Pyruvate oxidation, pyruvate => acetyl-CoA (module M00307, complete in this genome)
1) Pyruvate + Thiamin diphosphate => 2-(alpha-Hydroxyethyl)thiamine diphosphate. Pyruvate + Thiamin diphosphate <=> 2-(alpha-Hydroxyethyl)thiamine diphosphate + CO2 (R00014, EC 1.2.4.1). Catalysed by pyruvate dehydrogenase E1 component: AU252_19485, AU252_13780.
2) 2-(alpha-Hydroxyethyl)thiamine diphosphate + Enzyme N6-(lipoyl)lysine <=> [Dihydrolipoyllysine-residue acetyltransferase] S-acetyldihydrolipoyllysine + Thiamin diphosphate (R03270, EC 1.2.4.1). Catalysed by pyruvate dehydrogenase E1 component: AU252_19485, AU252_13780.
3) [Dihydrolipoyllysine-residue acetyltransferase] S-acetyldihydrolipoyllysine => Acetyl-CoA + Enzyme N6-(dihydrolipoyl)lysine. Acetyl-CoA + Enzyme N6-(dihydrolipoyl)lysine <=> CoA + [Dihydrolipoyllysine-residue acetyltransferase] S-acetyldihydrolipoyllysine (R02569, EC 2.3.1.12). Catalysed by pyruvate dehydrogenase E2 component (dihydrolipoyllysine-residue acetyltransferase): AU252_02340.
Alternative to steps 1-3: Pyruvate => Acetyl-CoA. Pyruvate + CoA + NAD+ <=> Acetyl-CoA + CO2 + NADH + H+ (R00209, EC 1.2.1.104). Catalysed by pyruvate dehydrogenase E1 component: AU252_19485, AU252_13780; dihydrolipoyl dehydrogenase: AU252_02335; pyruvate dehydrogenase E2 component (dihydrolipoyllysine-residue acetyltransferase): AU252_02340.
4) Enzyme N6-(dihydrolipoyl)lysine <=> Enzyme N6-(lipoyl)lysine. Enzyme N6-(dihydrolipoyl)lysine + NAD+ <=> Enzyme N6-(lipoyl)lysine + NADH + H+ (R07618, EC 1.8.1.4). Catalysed by dihydrolipoyl dehydrogenase: AU252_02335.

## Lipoic acid biosynthesis, plants and bacteria, octanoyl-ACP => dihydrolipoyl-E2/H (module M00881, complete in this genome)
1) Octanoyl-[acp] => [Lipoyl-carrier protein E2]-N6-octanoyl-L-lysine. Octanoyl-[acp] + Lipoyl-carrier protein E2 <=> [Lipoyl-carrier protein E2]-N6-octanoyl-L-lysine + Acyl-carrier protein (R12427, EC 2.3.1.181). Catalysed by lipoyl(octanoyl) transferase: AU252_02370.
2) [Lipoyl-carrier protein E2]-N6-octanoyl-L-lysine => Enzyme N6-(dihydrolipoyl)lysine. [Lipoyl-carrier protein E2]-N6-octanoyl-L-lysine + [Fe-S] cluster scaffold protein carrying a [4Fe-4S]2+ cluster + 2 S-Adenosyl-L-methionine + 2 Reduced [2Fe-2S] ferredoxin + 8 H+ <=> Enzyme N6-(dihydrolipoyl)lysine + [Fe-S] cluster scaffold protein + 2 Hydrogen sulfide + 4 Fe2+ + 2 L-Methionine + 2 5'-Deoxyadenosine + 2 Oxidized [2Fe-2S] ferredoxin (R12423, EC 2.8.1.8). Catalysed by lipoyl synthase: AU252_02375, AU252_15250.
3) From the substrate of step 1: Octanoyl-[acp] => [Glycine cleavage system H]-N6-octanoyl-L-lysine. Octanoyl-[acp] + Glycine cleavage system H <=> [Glycine cleavage system H]-N6-octanoyl-L-lysine + Acyl-carrier protein (R12428, EC 2.3.1.181). Catalysed by lipoyl(octanoyl) transferase: AU252_02370.
4) [Glycine cleavage system H]-N6-octanoyl-L-lysine => Dihydrolipoylprotein. [Glycine cleavage system H]-N6-octanoyl-L-lysine + [Fe-S] cluster scaffold protein carrying a [4Fe-4S]2+ cluster + 2 S-Adenosyl-L-methionine + 2 Reduced [2Fe-2S] ferredoxin + 8 H+ <=> Dihydrolipoylprotein + [Fe-S] cluster scaffold protein + 2 Hydrogen sulfide + 4 Fe2+ + 2 L-Methionine + 2 5'-Deoxyadenosine + 2 Oxidized [2Fe-2S] ferredoxin (R12424, EC 2.8.1.8). Catalysed by lipoyl synthase: AU252_02375, AU252_15250.

## Glycine cleavage system (module M00621, complete in this genome)
1) Glycine + Lipoylprotein <=> [Protein]-S8-aminomethyldihydrolipoyllysine + CO2 (R03425, EC 1.4.4.2). Catalysed by glycine cleavage system P protein (glycine dehydrogenase): AU252_06310, AU252_15225.
2) [Protein]-S8-aminomethyldihydrolipoyllysine + Tetrahydrofolate <=> Dihydrolipoylprotein + 5,10-Methylenetetrahydrofolate + Ammonia (R04125, EC 2.1.2.10). Catalysed by glycine cleavage system T protein (aminomethyltransferase): AU252_15230.
3) Dihydrolipoylprotein <=> Lipoylprotein. Dihydrolipoylprotein + NAD+ <=> Lipoylprotein + NADH + H+ (R03815, EC 1.8.1.4). Catalysed by dihydrolipoyl dehydrogenase: AU252_02335.
4) From the substrate of step 2: Glycine + Tetrahydrofolate => Ammonia + 5,10-Methylenetetrahydrofolate. Glycine + Tetrahydrofolate + NAD+ <=> 5,10-Methylenetetrahydrofolate + Ammonia + CO2 + NADH + H+ (R01221, EC 1.4.1.27). Catalysed by glycine cleavage system P protein (glycine dehydrogenase): AU252_06310, AU252_15225; dihydrolipoyl dehydrogenase: AU252_02335; glycine cleavage system T protein (aminomethyltransferase): AU252_15230; glycine cleavage system H protein: AU252_02660, AU252_15235.

## Further reactions
Dihydrolipoylprotein => Enzyme N6-(dihydrolipoyl)lysine. Dihydrolipoylprotein + Lipoyl-carrier protein E2 <=> Glycine cleavage system H + Enzyme N6-(dihydrolipoyl)lysine (R12432, EC 2.3.1.204). Catalysed by lipoyl-[GcvH]:protein N-lipoyltransferase: AU252_20700.
Links Enzyme N6-(dihydrolipoyl)lysine + 2-Methylpropanoyl-CoA and [Dihydrolipoyllysine-residue (2-methylpropanoyl)transferase] S-(2-methylpropanoyl)dihydrolipoyllysine. 2-Methylpropanoyl-CoA + Enzyme N6-(dihydrolipoyl)lysine <=> CoA + [Dihydrolipoyllysine-residue (2-methylpropanoyl)transferase] S-(2-methylpropanoyl)dihydrolipoyllysine (R02662, EC 2.3.1.168). Catalysed by 2-oxoisovalerate dehydrogenase E2 component (dihydrolipoyl transacylase): AU252_15600, AU252_03440, AU252_10890.
Links Enzyme N6-(dihydrolipoyl)lysine + (S)-2-Methylbutanoyl-CoA and [Dihydrolipoyllysine-residue (2-methylpropanoyl)transferase] S-(2-methylbutanoyl)dihydrolipoyllysine. (S)-2-Methylbutanoyl-CoA + Enzyme N6-(dihydrolipoyl)lysine <=> CoA + [Dihydrolipoyllysine-residue (2-methylpropanoyl)transferase] S-(2-methylbutanoyl)dihydrolipoyllysine (R03174, EC 2.3.1.168). Catalysed by 2-oxoisovalerate dehydrogenase E2 component (dihydrolipoyl transacylase): AU252_15600, AU252_03440, AU252_10890.
Links Enzyme N6-(dihydrolipoyl)lysine + 3-Methylbutanoyl-CoA and [Dihydrolipoyllysine-residue (2-methylpropanoyl)transferase] S-(3-methylbutanoyl)dihydrolipoyllysine. 3-Methylbutanoyl-CoA + Enzyme N6-(dihydrolipoyl)lysine <=> CoA + [Dihydrolipoyllysine-residue (2-methylpropanoyl)transferase] S-(3-methylbutanoyl)dihydrolipoyllysine (R04097, EC 2.3.1.168). Catalysed by 2-oxoisovalerate dehydrogenase E2 component (dihydrolipoyl transacylase): AU252_15600, AU252_03440, AU252_10890.
2-Oxoglutarate + Thiamin diphosphate => 3-Carboxy-1-hydroxypropyl-ThPP. 2-Oxoglutarate + Thiamin diphosphate <=> 3-Carboxy-1-hydroxypropyl-ThPP + CO2 (R00621, EC 1.2.4.2). Catalysed by multifunctional 2-oxoglutarate metabolism enzyme: kgd (AU252_18535).
3-Carboxy-1-hydroxypropyl-ThPP + Enzyme N6-(lipoyl)lysine <=> [Dihydrolipoyllysine-residue succinyltransferase] S-succinyldihydrolipoyllysine + Thiamin diphosphate (R03316, EC 1.2.4.2). Catalysed by multifunctional 2-oxoglutarate metabolism enzyme: kgd.
Links Thiamin diphosphate + 3-Methyl-2-oxobutanoic acid and 2-Methyl-1-hydroxypropyl-ThPP. 3-Methyl-2-oxobutanoic acid + Thiamin diphosphate <=> 2-Methyl-1-hydroxypropyl-ThPP + CO2 (R07599, EC 1.2.4.4). Catalysed by 2-oxoisovalerate dehydrogenase E1 component subunit alpha: AU252_10880, AU252_15590, AU252_03450; 2-oxoisovalerate dehydrogenase E1 component subunit beta: AU252_03445, AU252_10885, AU252_15595.
Links 2-Methyl-1-hydroxypropyl-ThPP + Enzyme N6-(lipoyl)lysine and Thiamin diphosphate + [Dihydrolipoyllysine-residue (2-methylpropanoyl)transferase] S-(2-methylpropanoyl)dihydrolipoyllysine. 2-Methyl-1-hydroxypropyl-ThPP + Enzyme N6-(lipoyl)lysine <=> [Dihydrolipoyllysine-residue (2-methylpropanoyl)transferase] S-(2-methylpropanoyl)dihydrolipoyllysine + Thiamin diphosphate (R07600, EC 1.2.4.4). Catalysed by 2-oxoisovalerate dehydrogenase E1 component subunit alpha: AU252_10880, AU252_15590, AU252_03450; 2-oxoisovalerate dehydrogenase E1 component subunit beta: AU252_03445, AU252_10885, AU252_15595.
Links Thiamin diphosphate + 4-Methyl-2-oxopentanoate and 3-Methyl-1-hydroxybutyl-ThPP. 4-Methyl-2-oxopentanoate + Thiamin diphosphate <=> 3-Methyl-1-hydroxybutyl-ThPP + CO2 (R07601, EC 1.2.4.4). Catalysed by 2-oxoisovalerate dehydrogenase E1 component subunit alpha: AU252_10880, AU252_15590, AU252_03450; 2-oxoisovalerate dehydrogenase E1 component subunit beta: AU252_03445, AU252_10885, AU252_15595.
Links 3-Methyl-1-hydroxybutyl-ThPP + Enzyme N6-(lipoyl)lysine and Thiamin diphosphate + [Dihydrolipoyllysine-residue (2-methylpropanoyl)transferase] S-(3-methylbutanoyl)dihydrolipoyllysine. 3-Methyl-1-hydroxybutyl-ThPP + Enzyme N6-(lipoyl)lysine <=> [Dihydrolipoyllysine-residue (2-methylpropanoyl)transferase] S-(3-methylbutanoyl)dihydrolipoyllysine + Thiamin diphosphate (R07602, EC 1.2.4.4). Catalysed by 2-oxoisovalerate dehydrogenase E1 component subunit alpha: AU252_10880, AU252_15590, AU252_03450; 2-oxoisovalerate dehydrogenase E1 component subunit beta: AU252_03445, AU252_10885, AU252_15595.
Links Thiamin diphosphate + (S)-3-Methyl-2-oxopentanoic acid and 2-Methyl-1-hydroxybutyl-ThPP. (S)-3-Methyl-2-oxopentanoic acid + Thiamin diphosphate <=> 2-Methyl-1-hydroxybutyl-ThPP + CO2 (R07603, EC 1.2.4.4). Catalysed by 2-oxoisovalerate dehydrogenase E1 component subunit alpha: AU252_10880, AU252_15590, AU252_03450; 2-oxoisovalerate dehydrogenase E1 component subunit beta: AU252_03445, AU252_10885, AU252_15595.
Links 2-Methyl-1-hydroxybutyl-ThPP + Enzyme N6-(lipoyl)lysine and Thiamin diphosphate + [Dihydrolipoyllysine-residue (2-methylpropanoyl)transferase] S-(2-methylbutanoyl)dihydrolipoyllysine. 2-Methyl-1-hydroxybutyl-ThPP + Enzyme N6-(lipoyl)lysine <=> [Dihydrolipoyllysine-residue (2-methylpropanoyl)transferase] S-(2-methylbutanoyl)dihydrolipoyllysine + Thiamin diphosphate (R07604, EC 1.2.4.4). Catalysed by 2-oxoisovalerate dehydrogenase E1 component subunit alpha: AU252_10880, AU252_15590, AU252_03450; 2-oxoisovalerate dehydrogenase E1 component subunit beta: AU252_03445, AU252_10885, AU252_15595.
[Dihydrolipoyllysine-residue succinyltransferase] S-succinyldihydrolipoyllysine => Succinyl-CoA + Enzyme N6-(dihydrolipoyl)lysine. Succinyl-CoA + Enzyme N6-(dihydrolipoyl)lysine <=> CoA + [Dihydrolipoyllysine-residue succinyltransferase] S-succinyldihydrolipoyllysine (R02570, EC 2.3.1.61). Catalysed by multifunctional 2-oxoglutarate metabolism enzyme: kgd.
(R)-Lipoate => Lipoyl-AMP. ATP + (R)-Lipoate <=> Diphosphate + Lipoyl-AMP (R07770, EC 6.3.1.20). Catalysed by lipoate---protein ligase: AU252_21800.
Octanoic acid => [Lipoyl-carrier protein E2]-N6-octanoyl-L-lysine. ATP + Octanoic acid + Lipoyl-carrier protein E2 <=> [Lipoyl-carrier protein E2]-N6-octanoyl-L-lysine + AMP + Diphosphate (R12429, EC 6.3.1.20). Catalysed by lipoate---protein ligase: AU252_21800.
(R)-Lipoate => Lipoylprotein. ATP + (R)-Lipoate + Glycine cleavage system H <=> Lipoylprotein + AMP + Diphosphate (R12433, EC 6.3.1.20). Catalysed by lipoate---protein ligase: AU252_21800.
Dihydrolipoate => Dihydrolipoyl-AMP. ATP + Dihydrolipoate <=> Dihydrolipoyl-AMP + Diphosphate (R12434). Catalysed by lipoate---protein ligase: AU252_21800.
(R)-Lipoate => Enzyme N6-(lipoyl)lysine. ATP + (R)-Lipoate + Lipoyl-carrier protein E2 <=> Enzyme N6-(lipoyl)lysine + AMP + Diphosphate (R12449, EC 6.3.1.20). Catalysed by lipoate---protein ligase: AU252_21800.

## Modules complete in this genome
Glycine cleavage system (M00621)
Pyruvate oxidation, pyruvate => acetyl-CoA (M00307)
Lipoic acid biosynthesis, plants and bacteria, octanoyl-ACP => dihydrolipoyl-E2/H (M00881)
